5-phospho-alpha-D-ribose 1-diphosphate biosynthesis in Azospirillum lipoferum 4B

Class: Metabolic intermediate biosynthesis. Proteins placed by automatic annotation (unreviewed entries).

Sub-pathway: 5-phospho-alpha-D-ribose 1-diphosphate from D-ribose 5-phosphate (route I)
Step 1 of 1: ribose-phosphate diphosphokinase (EC 2.7.6.1). Genes: prsA (AZOLI_2290, G7Z2A0)
  D-ribose 5-phosphate + ATP = 5-phospho-alpha-D-ribose 1-diphosphate + AMP + H(+) [RHEA:15609]
